Organism: Oropetium thomaeum
Source: MapMan bin assignment (PLAZA 5.0)

Genes assigned to this bin (2):
- Ot_Un172_gn40711
- Ot_Un163_gn40357

MapMan bin: Protein biosynthesis > organelle machinery > mitochondrial ribosome > small ribosomal subunit proteome > component mtRPS4
Identifier: 17.7.1.2.3
Parent bin: Protein biosynthesis > organelle machinery > mitochondrial ribosome > small ribosomal subunit proteome
